# Alanine, aspartate and glutamate metabolism - Teleopsis dalmanni (Malaysian stalk-eyed fly)
KEGG pathway tda00250
Organism: Teleopsis dalmanni (Malaysian stalk-eyed fly) (Eukaryotes > Animals > Insects > Diptera)
Derived from the reference map by orthology, which does not show that the pathway is active here.
Class: Metabolism > Amino acid metabolism

[GABA (gamma-Aminobutyrate) shunt (module M00027, complete in this genome)]
1) L-Glutamate => 4-Aminobutanoate. L-Glutamate <=> 4-Aminobutanoate + CO2 (R00261, EC 4.1.1.15). Catalysed by glutamate decarboxylase: Gad1 (119667902).
2) 4-Aminobutanoate <=> Succinate semialdehyde. 4-Aminobutanoate + 2-Oxoglutarate <=> Succinate semialdehyde + L-Glutamate (R01648, EC 2.6.1.19). Catalysed by 4-aminobutyrate aminotransferase / (S)-3-amino-2-methylpropionate transaminase: Gabat (119669950).
3) Succinate semialdehyde => Succinate. Succinate semialdehyde + NAD+ + H2O <=> Succinate + NADH + H+ (R00713, EC 1.2.1.24). Catalysed by succinate-semialdehyde dehydrogenase: 119681198, 119682183.

[Further reactions]
  L-Glutamate <=> Ammonia + 2-Oxoglutarate. L-Glutamate + NAD+ + H2O <=> 2-Oxoglutarate + Ammonia + NADH + H+ (R00243, EC 1.4.1.3). Catalysed by glutamate dehydrogenase (NAD(P)+): 119662189, 119683518, 119683519, 119683544, 119688832.
  L-Glutamine + 2-Oxoglutarate => L-Glutamate. 2 L-Glutamate + NAD+ <=> L-Glutamine + 2-Oxoglutarate + NADH + H+ (R00093, EC 1.4.1.14). Catalysed by glutamate synthase (NADH): 119668579.
  L-Glutamate <=> Ammonia + 2-Oxoglutarate. L-Glutamate + NADP+ + H2O <=> 2-Oxoglutarate + Ammonia + NADPH + H+ (R00248, EC 1.4.1.3). Catalysed by glutamate dehydrogenase (NAD(P)+): 119662189, 119683518, 119683519, 119683544, 119688832.
  L-Glutamate => L-Glutamine. ATP + L-Glutamate + Ammonia <=> ADP + Orthophosphate + L-Glutamine (R00253, EC 6.3.1.2). Catalysed by glutamine synthetase: 119670133, Gs2 (119671573), Gs1 (119688102).
  L-Glutamine => Ammonia + L-Glutamate. L-Glutamine + H2O <=> L-Glutamate + Ammonia (R00256, EC 3.5.1.2, 6.3.5.5). Catalysed by glutaminase: GLS (119683665); carbamoyl-phosphate synthase / aspartate carbamoyltransferase / dihydroorotase: rudimentary (119671241).
  L-Glutamine => Carbamoyl phosphate. 2 ATP + L-Glutamine + HCO3- + H2O <=> 2 ADP + Orthophosphate + L-Glutamate + Carbamoyl phosphate (R00575, EC 6.3.5.5). Catalysed by carbamoyl-phosphate synthase / aspartate carbamoyltransferase / dihydroorotase: rudimentary.
  2-Oxoglutaramate => 2-Oxoglutarate. 2-Oxoglutaramate + H2O <=> 2-Oxoglutarate + Ammonia (R00269, EC 3.5.1.3). Catalysed by omega-amidase: 119679800.
  L-Glutamine => D-Glucosamine 6-phosphate. L-Glutamine + D-Fructose 6-phosphate <=> L-Glutamate + D-Glucosamine 6-phosphate (R00768, EC 2.6.1.16). Catalysed by glutamine---fructose-6-phosphate transaminase (isomerizing): 119667707, 119678252, 119681789, 119685318.
  L-Glutamine => 5-Phosphoribosylamine. 5-Phosphoribosylamine + Diphosphate + L-Glutamate <=> L-Glutamine + 5-Phospho-alpha-D-ribose 1-diphosphate + H2O (R01072, EC 2.4.2.14). Catalysed by amidophosphoribosyltransferase: 119670659, 119678225.
  (S)-1-Pyrroline-5-carboxylate <=> L-Glutamate. (S)-1-Pyrroline-5-carboxylate + NAD+ + 2 H2O <=> L-Glutamate + NADH + H+ (R00707, EC 1.2.1.88). Catalysed by 1-pyrroline-5-carboxylate dehydrogenase: 119666522, 119668142, 119668658, 119669585, 119672476, 119680776.
  (S)-1-Pyrroline-5-carboxylate <=> L-Glutamate. (S)-1-Pyrroline-5-carboxylate + NADP+ + 2 H2O <=> L-Glutamate + NADPH + H+ (R00708, EC 1.2.1.88). Catalysed by 1-pyrroline-5-carboxylate dehydrogenase: 119666522, 119668142, 119668658, 119669585, 119672476, 119680776.
  L-Alanine <=> Pyruvate. L-Alanine + 2-Oxoglutarate <=> Pyruvate + L-Glutamate (R00258, EC 2.6.1.2). Catalysed by alanine transaminase: 119671025.
  L-Alanine => Pyruvate. L-Alanine + Glyoxylate <=> Pyruvate + Glycine (R00369, EC 2.6.1.44). Catalysed by alanine-glyoxylate transaminase / (R)-3-amino-2-methylpropionate-pyruvate transaminase: 119670763, 119686213; alanine-glyoxylate transaminase / serine-glyoxylate transaminase / serine-pyruvate transaminase: Agxt (119689151).
  2-Oxosuccinamate => Oxaloacetate. 2-Oxosuccinamate + H2O <=> Oxaloacetate + Ammonia (R00348, EC 3.5.1.3). Catalysed by omega-amidase: 119679800.
  L-Aspartate <=> Oxaloacetate. L-Aspartate + 2-Oxoglutarate <=> Oxaloacetate + L-Glutamate (R00355, EC 2.6.1.1). Catalysed by aspartate aminotransferase, cytoplasmic: 119667779, 119668083, 119671938, 119672937; aspartate aminotransferase, mitochondrial: Got2 (119689616).
  D-Aspartate => Oxaloacetate. D-Aspartate + H2O + Oxygen <=> Oxaloacetate + Ammonia + Hydrogen peroxide (R00359, EC 1.4.3.1). Catalysed by D-aspartate oxidase: 119685871, 119685875.
  L-Asparagine => L-Aspartate. L-Asparagine + H2O <=> L-Aspartate + Ammonia (R00485, EC 3.5.1.1). Catalysed by L-asparaginase / beta-aspartyl-peptidase: 119666987, 119666998, 119671730, 119671733, 119673088, 119673142.
  L-Aspartate <=> L-Asparagine. ATP + L-Aspartate + L-Glutamine + H2O <=> AMP + Diphosphate + L-Asparagine + L-Glutamate (R00578, EC 6.3.5.4). Catalysed by asparagine synthase (glutamine-hydrolysing): 119670968, 119672175.
  L-Aspartate => N6-(1,2-Dicarboxyethyl)-AMP. GTP + IMP + L-Aspartate <=> GDP + Orthophosphate + N6-(1,2-Dicarboxyethyl)-AMP (R01135, EC 6.3.4.4). Catalysed by adenylosuccinate synthase: 119677063, Adss (119678255).
  N6-(1,2-Dicarboxyethyl)-AMP => Fumarate. N6-(1,2-Dicarboxyethyl)-AMP <=> Fumarate + AMP (R01083, EC 4.3.2.2). Catalysed by adenylosuccinate lyase: 119683037, 119683109.
  L-Aspartate => N-Carbamoyl-L-aspartate. Carbamoyl phosphate + L-Aspartate <=> Orthophosphate + N-Carbamoyl-L-aspartate (R01397, EC 2.1.3.2). Catalysed by carbamoyl-phosphate synthase / aspartate carbamoyltransferase / dihydroorotase: rudimentary.
  L-Aspartate => N-(L-Arginino)succinate. ATP + L-Citrulline + L-Aspartate <=> AMP + Diphosphate + N-(L-Arginino)succinate (R01954, EC 6.3.4.5). Catalysed by argininosuccinate synthase: Ass (119666583).
  N-(L-Arginino)succinate => Fumarate. N-(L-Arginino)succinate <=> Fumarate + L-Arginine (R01086, EC 4.3.2.1). Catalysed by argininosuccinate lyase: Argl (119687833).

[Modules complete in this genome]
  GABA (gamma-Aminobutyrate) shunt (M00027)
